Organism: Vibrio algicola. Proteins placed by automatic annotation (unreviewed entries).

Member. Genes: mpaA (GFB47_11920, A0A5Q0TGA6)
  L-alanyl-gamma-D-glutamyl-meso-2,6-diaminopimelate + H2O = L-alanyl-D-glutamate + meso-2,6-diaminopimelate [RHEA:28398]

Pathway: peptidoglycan degradation (cell wall degradation) in Vibrio algicola.
